Nitrate reduction (assimilation) in Streptomyces katrae

Class: Nitrogen metabolism. Proteins placed by automatic annotation (unreviewed entries).

Member: assimilatory sulfite reductase (ferredoxin) (EC 1.8.7.1). Genes: VR44_05595 (A0A0F4JWP8)
  hydrogen sulfide + 6 oxidized [2Fe-2S]-[ferredoxin] + 3 H2O = sulfite + 6 reduced [2Fe-2S]-[ferredoxin] + 7 H(+) [RHEA:23132]
